FAD biosynthesis in Thermaerobacter subterraneus DSM 13965

Class: Cofactor biosynthesis. Proteins placed by automatic annotation (unreviewed entries).

Sub-pathway: FAD from FMN
Step 1 of 1: FAD synthase (EC 2.7.7.2); riboflavin kinase (EC 2.7.1.26). Genes: ThesuDRAFT_00229 (K6NXQ5)
  FMN + ATP + H(+) = FAD + diphosphate [RHEA:17237]
  riboflavin + ATP = FMN + ADP + H(+) [RHEA:14357]
